Organism: Methylacidimicrobium AP8, genome GCF_903064525.1 (Verrucomicrobiota); 2 of 3 orthologous groups of one pathway present.

- LipA, Lipoate synthase (COG0320; EC 2.8.1.8): MTHMO_RS06690 (WP_202214089.1, 290 aa)
  [[Fe-S] cluster scaffold protein carrying a second [4Fe-4S](2+) cluster] + N(6)-octanoyl-L-lysyl-[protein] + 2 oxidized [2Fe-2S]-[ferredoxin] + 2 S-adenosyl-L-methionine + 4 H(+) = [[Fe-S] cluster scaffold protein] + N(6)-[(R)-dihydrolipoyl]-L-lysyl-[protein] + 4 Fe(3+) + 2 hydrogen sulfide + 2 5'-deoxyadenosine + 2 L-methionine + 2 reduced [2Fe-2S]-[ferredoxin]
- LplA, Lipoate-protein ligase A (COG0095; EC 6.3.1.20): MTHMO_RS09575 (WP_202214575.1, 231 aa)
  L-lysyl-[lipoyl-carrier protein] + (R)-lipoate + ATP = N(6)-[(R)-lipoyl]-L-lysyl-[lipoyl-carrier protein] + AMP + diphosphate + H(+)
Not found in this genome: LipB (COG0321)

Pathway or system: Lipoate biosynthesis.
